# Cationic antimicrobial peptide (CAMP) resistance - Candidatus Kuenenia stuttgartensis
KEGG pathway kst01503
Organism: Candidatus Kuenenia stuttgartensis (Prokaryotes > Bacteria > Planctomycetota > Kuenenia)
Derived from the reference map by orthology, which does not show that the pathway is active here.
Only part of this genome's gene assignments is listed here.
Class: Human Diseases > Drug resistance: antimicrobial

Cationic antimicrobial peptides (CAMPs) play an important role in host defense against microbial infection and are key components of the innate immune response. These are found among all classes of life ranging from prokaryotes to humans. In addition to the natural peptides, thousands of synthetic variants have been produced. CAMPs weaken the integrity of the bacterial inner and outer membranes and subsequently kill bacterial cells. On the other hand, bacteria have developed a number of mechanisms against CAMPs. These resistance mechanisms include decreased affinity to CAMPs by substitution of anionic cell surface constituents with cationic molecules; biosynthesis and crosslinking of cell envelope components; external trapping mechanisms that bind or neutralize the CAMPs by direct secretion of proteins, or the release of CAMPs binding molecules from the host cell surface; membrane efflux pumps; and production of peptidases.

Interactions and regulation (reference wiring, genes placed by orthology):
- acrA_1/acrA_3/acrA_4 binds acrF/acrB_1/acrB_2.
- The complex of acrA_1/acrA_3/acrA_4 + acrF/acrB_1/acrB_2 binds czcC_3.
- lpxA activates KDO2-lipid A.

Genes:
- lpxA (KSMBR1_3034): hypothetical protein [K00677; EC 2.3.1.129]
- acrA_1 (KSMBR1_0025): membrane fusion protein, multidrug efflux system [K03585]
- acrA_3 (KSMBR1_2754): membrane fusion protein, multidrug efflux system [K03585]
- acrA_4 (KSMBR1_3278): membrane fusion protein, multidrug efflux system [K03585]
- degP_1 (KSMBR1_0615): hypothetical protein [K04771; EC 3.4.21.107]
- degP_2 (KSMBR1_0728): hypothetical protein [K04771; EC 3.4.21.107]
- hhoA (KSMBR1_1261): Putative serine protease HhoA precursor [K04771; EC 3.4.21.107]
- htrA_2 (KSMBR1_1758): hypothetical protein [K04771; EC 3.4.21.107]
- KSMBR1_2423: hypothetical protein [K04771; EC 3.4.21.107]
- KSMBR1_4024: hypothetical protein [K04771; EC 3.4.21.107]
- htrA_4 (KSMBR1_4080): hypothetical protein [K04771; EC 3.4.21.107]
- czcC_3 (KSMBR1_1191): outer membrane protein [K12340]
- acrF (KSMBR1_0024): multidrug efflux pump [K18138]
- acrB_1 (KSMBR1_2755): multidrug efflux pump [K18138]
- acrB_2 (KSMBR1_3277): multidrug efflux pump [K18138]
